MapMan bin: External stimuli response > light > UV-A/blue light > PLP-mediated photoperception
Species: Physcomitrium patens
Database: MapMan bin assignment (MapMan store resource 542)
Identifier: 26.1.2.4
Parent bin: External stimuli response > light > UV-A/blue light
Child terms with annotated genes: External stimuli response > light > UV-A/blue light > PLP-mediated photoperception > photoreceptor (PLP) (2)

External stimuli response > light > UV-A/blue light > PLP-mediated photoperception > photoreceptor (PLP) (2):
- pp3c9_5440v3.1
- pp3c15_8610v3.1
